Clusters of the STRING functional association network
Organism: Oryza barthii
Each line gives the genes, then the name.

A0A0D3G6V8, A0A0D3GC29, A0A0D3GV18, A0A0D3H6W5, A0A0D3H7Q7 -> Mixed, incl. AtC3H46-like, RNA recognition motif, and EF hand
A0A0D3EKB0, A0A0D3ESC4, A0A0D3ETT0, A0A0D3EX08, A0A0D3EY63, A0A0D3EZ41, A0A0D3F1W3, A0A0D3F2Y3, A0A0D3F434, A0A0D3F713, A0A0D3F7L9, A0A0D3F7Y5, A0A0D3FGU7, A0A0D3FHT9, A0A0D3FI53, A0A0D3FIF0, A0A0D3FPP5, A0A0D3FR33, A0A0D3FX90, A0A0D3FY59, A0A0D3FYK3, A0A0D3FZC5, A0A0D3G189, A0A0D3G5Y2, A0A0D3GAS8, A0A0D3GBV1, A0A0D3GDV0, A0A0D3GDZ8, A0A0D3GP71, A0A0D3GW03, A0A0D3H239, A0A0D3H4U7, A0A0D3H8J1, A0A0D3HM27 -> Mostly uncharacterized, incl. WHIM1 domain, and PRC-barrel domain
A0A0D3ETT0, A0A0D3EX08, A0A0D3EY63, A0A0D3F2Y3, A0A0D3F7L9, A0A0D3FGU7, A0A0D3FI53, A0A0D3FPP5, A0A0D3FR33, A0A0D3FX90, A0A0D3FY59, A0A0D3FYK3, A0A0D3FZC5, A0A0D3G5Y2, A0A0D3GDV0, A0A0D3GP71, A0A0D3GW03, A0A0D3H4U7, A0A0D3HM27 -> Mostly uncharacterized, incl. PRC-barrel domain, and Calycin
A0A0D3ETT0, A0A0D3EX08, A0A0D3F2Y3, A0A0D3F7L9, A0A0D3FPP5, A0A0D3FX90, A0A0D3FZC5, A0A0D3GDV0, A0A0D3GW03, A0A0D3HM27 -> Mixed, incl. NFD6/NOXY2-like, and YABBY protein
A0A0D3F2Y3, A0A0D3F7L9, A0A0D3FPP5, A0A0D3FZC5, A0A0D3HM27 -> Mixed, incl. YABBY protein, and Ethylene-responsive protein kinase Le-CTR1
A0A0D3EY63, A0A0D3FGU7, A0A0D3FR33, A0A0D3FYK3, A0A0D3G5Y2, A0A0D3H4U7 -> Mixed, incl. Calycin, and Haem oxygenase HugZ-like superfamily
A0A0D3EKB0, A0A0D3ESC4, A0A0D3EZ41, A0A0D3F1W3, A0A0D3F434, A0A0D3F713, A0A0D3F7Y5, A0A0D3FHT9, A0A0D3FIF0, A0A0D3G189, A0A0D3GAS8, A0A0D3GBV1, A0A0D3GDZ8, A0A0D3H239, A0A0D3H8J1 -> Mixed, incl. WHIM1 domain, and POLYCHOME/GIGAS CELL1
A0A0D3ESC4, A0A0D3EZ41, A0A0D3F1W3, A0A0D3FHT9, A0A0D3FIF0, A0A0D3H239 -> Mixed, incl. WHIM1 domain, and CW-type Zinc Finger
A0A0D3EKB0, A0A0D3F434, A0A0D3F713, A0A0D3GBV1, A0A0D3H8J1 -> Mixed, incl. POLYCHOME/GIGAS CELL1, and Enhancer of polycomb-like
A0A0D3EM39, A0A0D3ENS1, A0A0D3EPW5, A0A0D3EWF1, A0A0D3EXC7, A0A0D3F070, A0A0D3F123, A0A0D3F1Y4, A0A0D3F3H4, A0A0D3F525, A0A0D3F5H9, A0A0D3F616, A0A0D3F6N9, A0A0D3FA97, A0A0D3FB40, A0A0D3FFQ3, A0A0D3FKP9, A0A0D3FPY4, A0A0D3FV37, A0A0D3FYZ6, A0A0D3G3Q0, A0A0D3GE91, A0A0D3GEV3, A0A0D3GKK2, A0A0D3GNR6, A0A0D3GST9, A0A0D3H0E4, A0A0D3H2R1, A0A0D3H8X8, A0A0D3H8Y3, A0A0D3HGN5, A0A0D3HH51, A0A0D3HMI1, A0A0D3HUM8, A0A0D3HWU7, A0A0D3HWU9 -> Mostly uncharacterized, incl. Dynamin central region, and YbeD-like domain superfamily
A0A0D3EM39, A0A0D3ENS1, A0A0D3EPW5, A0A0D3F1Y4, A0A0D3F3H4, A0A0D3F5H9, A0A0D3F6N9, A0A0D3FA97, A0A0D3FFQ3, A0A0D3FKP9, A0A0D3FPY4, A0A0D3GEV3, A0A0D3GKK2, A0A0D3H0E4, A0A0D3H8X8, A0A0D3HGN5, A0A0D3HWU7, A0A0D3HWU9 -> Mixed, incl. Dynamin central region, and Protein localization to cell cortex
A0A0D3ENS1, A0A0D3EPW5, A0A0D3F6N9, A0A0D3FA97, A0A0D3FFQ3, A0A0D3FKP9, A0A0D3FPY4, A0A0D3GEV3, A0A0D3GKK2, A0A0D3H0E4, A0A0D3H8X8, A0A0D3HGN5 -> Mixed, incl. Dynamin central region, and Exportin-1/Importin-beta-like
A0A0D3FA97, A0A0D3FFQ3, A0A0D3FPY4, A0A0D3GEV3, A0A0D3H0E4 -> Dynamin central region, and Protein localization to cell cortex
A0A0D3ENS3, A0A0D3FAD8, A0A0D3FXT4, A0A0D3FYA0, A0A0D3GEJ8, A0A0D3GFT0, A0A0D3GGS0, A0A0D3GRZ0, A0A0D3H5R1, A0A0D3H5S5, A0A0D3H7P4 -> Mixed, incl. Ethylene-responsive protein kinase Le-CTR1, and (+)-Abscisic acid 8-hydroxylase activity
A0A0D3EWF1, A0A0D3EXC7, A0A0D3F070, A0A0D3F123, A0A0D3F525, A0A0D3F616, A0A0D3FB40, A0A0D3FV37, A0A0D3FYZ6, A0A0D3G3Q0, A0A0D3GE91, A0A0D3GNR6, A0A0D3GST9, A0A0D3H2R1, A0A0D3H8Y3, A0A0D3HH51, A0A0D3HMI1, A0A0D3HUM8 -> Mostly uncharacterized, incl. Protein of unknown function DUF936, plant, and YbeD-like domain superfamily
A0A0D3F070, A0A0D3F123, A0A0D3F525, A0A0D3FB40, A0A0D3FV37, A0A0D3G3Q0, A0A0D3GE91, A0A0D3GNR6, A0A0D3GST9, A0A0D3HH51, A0A0D3HMI1 -> Mostly uncharacterized, incl. YbeD-like domain superfamily, and Protein LOW PSII ACCUMULATION 3
A0A0D3FB40, A0A0D3GE91, A0A0D3GNR6, A0A0D3GST9, A0A0D3HH51 -> Mixed, incl. S-adenosyl-L-methionine transport, and Chloroplast accumulation movement
A0A0D3FAD8, A0A0D3FXT4, A0A0D3FYA0, A0A0D3GEJ8, A0A0D3H7P4 -> Ethylene-responsive protein kinase Le-CTR1, and (+)-Abscisic acid 8-hydroxylase activity
A0A0D3EWF1, A0A0D3EXC7, A0A0D3FYZ6, A0A0D3H2R1, A0A0D3H8Y3, A0A0D3HUM8 -> Mixed, incl. Protein of unknown function DUF936, plant, and Calcium sensing receptor, plant
A0A0D3EWV2, A0A0D3EXD0, A0A0D3EXE1, A0A0D3F0K9, A0A0D3FB83, A0A0D3FDK0, A0A0D3FDR1, A0A0D3FEU8, A0A0D3FF29, A0A0D3FHL5, A0A0D3FIJ4, A0A0D3FJA6, A0A0D3FMG5, A0A0D3FND5, A0A0D3G2W8, A0A0D3GDK5, A0A0D3GN87, A0A0D3GNI6, A0A0D3GQ78, A0A0D3GTQ7, A0A0D3H8Y5, A0A0D3HEL5, A0A0D3HIQ0, A0A0D3HQ25, A0A0D3HTX2, A0A0D3HVS3 -> Mixed, incl. Protein NPG1-like, and IPT/TIG domain
A0A0D3EWV2, A0A0D3FIJ4, A0A0D3FJA6, A0A0D3FMG5, A0A0D3G2W8, A0A0D3GDK5, A0A0D3GN87, A0A0D3GQ78, A0A0D3GTQ7, A0A0D3H8Y5, A0A0D3HTX2 -> Mixed, incl. Hobbit, and IPT/TIG domain
A0A0D3EWV2, A0A0D3FIJ4, A0A0D3FMG5, A0A0D3G2W8, A0A0D3GQ78, A0A0D3HTX2 -> Mixed, incl. Hobbit, and Tetratricopeptide repeat
A0A0D3EXE1, A0A0D3F0K9, A0A0D3FB83, A0A0D3FDK0, A0A0D3FF29, A0A0D3FHL5, A0A0D3FND5, A0A0D3HEL5, A0A0D3HIQ0, A0A0D3HQ25, A0A0D3HVS3 -> Protein NPG1-like, and Hyccin
A0A0D3FB83, A0A0D3FDK0, A0A0D3FHL5, A0A0D3FND5, A0A0D3HEL5, A0A0D3HVS3 -> Protein NPG1-like, and Hyccin
A0A0D3F2Z6, A0A0D3FDG2, A0A0D3FEG7, A0A0D3FMI5, A0A0D3FP11, A0A0D3G3H9, A0A0D3GD00, A0A0D3GQN1, A0A0D3HC61, A0A0D3HJ86, A0A0D3HN51 -> Mixed, incl. Ubiquitin-protein ligase E3A/B/C-like, and Negative regulation of organ growth
A0A0D3FDG2, A0A0D3FMI5, A0A0D3G3H9, A0A0D3HC61, A0A0D3HJ86, A0A0D3HN51 -> Mixed, incl. Ubiquitin-protein ligase E3A/B/C-like, and CUE domain
A0A0D3EM15, MED11, A0A0D3G3E5, A0A0D3GNL9, A0A0D3GUB5, A0A0D3H4Z0, MED4, A0A0D3HF92, A0A0D3HGB7, A0A0D3HGD3, A0A0D3HWQ0, A0A0D3HX70 -> Mediator complex
A0A0D3EM15, A0A0D3G3E5, A0A0D3H4Z0, A0A0D3HF92, A0A0D3HGB7, A0A0D3HGD3 -> Mediator complex
A0A0D3EKE4, A0A0D3EN34, A0A0D3EQR9, A0A0D3EWS4, A0A0D3EZW1, A0A0D3F378, A0A0D3F569, A0A0D3F7S0, A0A0D3FMA3, A0A0D3FN18, A0A0D3GDM3, A0A0D3GH65, A0A0D3GN43, A0A0D3GWF0, A0A0D3GXE0, A0A0D3GXT9, A0A0D3H3D8, A0A0D3H6D2, A0A0D3H6R1, A0A0D3HGQ5 -> Mixed, incl. HAUS complex, and RBM42, RNA recognition motif
A0A0D3EN34, A0A0D3EWS4, A0A0D3EZW1, A0A0D3F7S0, A0A0D3GDM3, A0A0D3GN43, A0A0D3GXE0, A0A0D3GXT9, A0A0D3H3D8, A0A0D3H6D2 -> HAUS complex, and RBM42, RNA recognition motif
A0A0D3F7S0, A0A0D3GDM3, A0A0D3GN43, A0A0D3GXT9, A0A0D3H3D8 -> RBM42, RNA recognition motif, and HAUS augmin-like complex subunit 3
A0A0D3EKE4, A0A0D3EQR9, A0A0D3F378, A0A0D3F569, A0A0D3FMA3, A0A0D3FN18, A0A0D3GH65, A0A0D3GWF0, A0A0D3H6R1, A0A0D3HGQ5 -> Mixed, incl. Midbody, and Phagocytosis
A0A0D3F378, A0A0D3F569, A0A0D3GH65, A0A0D3GWF0, A0A0D3H6R1 -> Mixed, incl. Autophagy-related protein 16, and CLU domain
A0A0D3EZ25, A0A0D3FZZ5, A0A0D3G7A3, A0A0D3HA02, A0A0D3HAG9, A0A0D3HWX7 -> Mixed, incl. Nicotinate transport, and Amino acid homeostasis
A0A0D3EN38, A0A0D3F423, A0A0D3FFD1, A0A0D3FMW7, A0A0D3FPC3, A0A0D3G3Q8, A0A0D3GAK5, A0A0D3GLF7, A0A0D3HGV7, A0A0D3HGV8, A0A0D3HK80, A0A0D3HUU1 -> Mostly uncharacterized, incl. Reticulon-like protein B17/18/21, and AT4G37440-like
A0A0D3F423, A0A0D3GAK5, A0A0D3GLF7, A0A0D3HGV7, A0A0D3HK80 -> Mixed, incl. Reticulon-like protein B17/18/21, and Catalytic domain of ctd-like phosphatases
A0A0D3EN38, A0A0D3FMW7, A0A0D3FPC3, A0A0D3G3Q8, A0A0D3HUU1 -> Mixed, incl. AT4G37440-like, and UBA-like domain DUF1421
A0A0D3EJU7, A0A0D3EKS5, A0A0D3EKS6, A0A0D3EPJ9, A0A0D3EPK2, A0A0D3EQK3, A0A0D3EQQ1, A0A0D3ETX2, A0A0D3EU75, A0A0D3EUK2, A0A0D3EWS6, A0A0D3EXZ7, A0A0D3F036, A0A0D3F5R4, A0A0D3F613, A0A0D3F674, A0A0D3F8A2, A0A0D3F8F2, A0A0D3F964, A0A0D3F9Y2, A0A0D3FAG7, A0A0D3FAV9, A0A0D3FEP0, A0A0D3FHP8, A0A0D3FQL5, A0A0D3FTG8, A0A0D3FWB0, A0A0D3FXN9, A0A0D3FYL4, A0A0D3FYN2, A0A0D3FZJ8, A0A0D3G228, A0A0D3G2H0, A0A0D3G2N7, A0A0D3G5K1, A0A0D3G832, A0A0D3G863, A0A0D3G8W0, A0A0D3G9Z8, A0A0D3GC00, A0A0D3GD39, A0A0D3GD88, A0A0D3GDT9, A0A0D3GJ31, A0A0D3GJG5, A0A0D3GK69, A0A0D3GNY9, A0A0D3GUR2, A0A0D3GW28, A0A0D3GXV5, A0A0D3GZE5, A0A0D3H028, A0A0D3H376, A0A0D3HAB6, A0A0D3HF61, A0A0D3HGW5, A0A0D3HHY9, A0A0D3HRI8, A0A0D3HUG5 -> Mixed, incl. DNA-binding domain in plant proteins such as APETALA2 and EREBPs, and PLATZ transcription factor
A0A0D3EJU7, A0A0D3EKS5, A0A0D3EPJ9, A0A0D3EPK2, A0A0D3EQK3, A0A0D3EQQ1, A0A0D3ETX2, A0A0D3EU75, A0A0D3EUK2, A0A0D3EWS6, A0A0D3EXZ7, A0A0D3F036, A0A0D3F5R4, A0A0D3F613, A0A0D3F674, A0A0D3F8A2, A0A0D3F8F2, A0A0D3F964, A0A0D3F9Y2, A0A0D3FHP8, A0A0D3FQL5, A0A0D3FTG8, A0A0D3FWB0, A0A0D3FXN9, A0A0D3FYN2, A0A0D3FZJ8, A0A0D3G228, A0A0D3G5K1, A0A0D3G832, A0A0D3G8W0, A0A0D3G9Z8, A0A0D3GC00, A0A0D3GD39, A0A0D3GD88, A0A0D3GDT9, A0A0D3GJ31, A0A0D3GJG5, A0A0D3GK69, A0A0D3GNY9, A0A0D3GW28, A0A0D3GXV5, A0A0D3GZE5, A0A0D3H028, A0A0D3H376, A0A0D3HAB6, A0A0D3HF61, A0A0D3HGW5, A0A0D3HHY9, A0A0D3HRI8, A0A0D3HUG5 -> Mixed, incl. DNA-binding domain in plant proteins such as APETALA2 and EREBPs, and PLATZ transcription factor
A0A0D3EJU7, A0A0D3EKS5, A0A0D3EPJ9, A0A0D3EPK2, A0A0D3EQK3, A0A0D3ETX2, A0A0D3EU75, A0A0D3EUK2, A0A0D3EXZ7, A0A0D3F5R4, A0A0D3F613, A0A0D3F674, A0A0D3F8A2, A0A0D3F8F2, A0A0D3F964, A0A0D3F9Y2, A0A0D3FHP8, A0A0D3FQL5, A0A0D3FWB0, A0A0D3FYN2, A0A0D3FZJ8, A0A0D3G832, A0A0D3G8W0, A0A0D3G9Z8, A0A0D3GC00, A0A0D3GD39, A0A0D3GD88, A0A0D3GDT9, A0A0D3GJ31, A0A0D3GJG5, A0A0D3GK69, A0A0D3GNY9, A0A0D3GW28, A0A0D3GXV5, A0A0D3GZE5, A0A0D3H028, A0A0D3H376, A0A0D3HAB6, A0A0D3HF61, A0A0D3HGW5, A0A0D3HHY9, A0A0D3HRI8 -> Mixed, incl. PLATZ transcription factor, and DNA-binding domain in plant proteins such as APETALA2 and EREBPs
